Dimethylallyl diphosphate biosynthesis in Eubacterium ramulus

Class: Isoprenoid biosynthesis. Proteins placed by automatic annotation (unreviewed entries).

Sub-pathway: dimethylallyl diphosphate from (2E)-4-hydroxy-3-methylbutenyl diphosphate
Step 1 of 1: 4-hydroxy-3-methylbut-2-enyl diphosphate reductase (EC 1.17.7.4). Genes: ispH (LG34_08320, A0A2V1JP81)
  isopentenyl diphosphate + 2 oxidized [2Fe-2S]-[ferredoxin] + H2O = (2E)-4-hydroxy-3-methylbut-2-enyl diphosphate + 2 reduced [2Fe-2S]-[ferredoxin] + 2 H(+) [RHEA:24488]
  dimethylallyl diphosphate + 2 oxidized [2Fe-2S]-[ferredoxin] + H2O = (2E)-4-hydroxy-3-methylbut-2-enyl diphosphate + 2 reduced [2Fe-2S]-[ferredoxin] + 2 H(+) [RHEA:24825]
